# Protein export - Emergencia sp. JLR.KK010
KEGG pathway emj03060
Organism: Emergencia sp. JLR.KK010 (Prokaryotes > Bacteria > Clostridia > Emergencia)
Projected from a reference pathway through KEGG orthologs, so not all of it need apply to this organism.
Only part of this genome's gene assignments is listed here.
Class: Genetic Information Processing > Folding, sorting and degradation

The protein export is the active transport of proteins from the cytoplasm to the exterior of the cell, or to the periplasmic compartment in Gram-negative bacteria. The sec dependent pathway is the general protein export system that transports newly synthesized proteins into or across the cell membrane. The translocation channel is formed from a conserved trimeric membrane protein complex, called the Sec61/SecY complex. The twin-arginine translocation (Tat) pathway is another protein transport system that transports folded proteins in bacteria, archaea, and chloroplasts. Many Tat systems comprise three functionally different membrane proteins, TatA, TatB, and TatC, but TatA and TatE seem to have overlapping functions, with TatA having by far the more important role.

Genes:
secA (V1225_02965): preprotein translocase subunit SecA [K03070; EC 7.4.2.8]
secE (V1225_00895): preprotein translocase subunit SecE [K03073]
secG (V1225_09475): preprotein translocase subunit SecG [K03075]
secY (V1225_04745): preprotein translocase subunit SecY [K03076]
lepB (V1225_04980): signal peptidase I [K03100; EC 3.4.21.89]
lepB (V1225_04985): signal peptidase I [K03100; EC 3.4.21.89]
lepB (V1225_04990): signal peptidase I [K03100; EC 3.4.21.89]
lspA (V1225_07730): signal peptidase II [K03101; EC 3.4.23.36]
ffh (V1225_07680): signal recognition particle subunit SRP54 [K03106; EC 3.6.5.4]
ftsY (V1225_09155): fused signal recognition particle receptor [K03110]
yajC (V1225_09670): preprotein translocase subunit YajC [K03210]
V1225_02515: YidC/Oxa1 family membrane protein insertase [K03217]
secF (V1225_09675): SecD/SecF fusion protein [K12257]
